pyrimidine ribonucleotides interconversion

Organism: Dioscorea rotundata
Source: DrotundataCyc enzyme list, placed on PMN pathways by enzyme name (computationally predicted pathway/genome database)

Reactions in order:
1. 2 H2O + UTP => 2 H+ + 2 phosphate + UMP (EC 3.6.1.5; RXN-12199)
   no enzyme is linked to this step in the database
   follows step 5
2. UDP + H2O => phosphate + UMP + H+ (EC 3.6.1.6; RXN-12197)
   no enzyme is linked to this step in the database
   follows step 3
3. ATP + UMP => ADP + UDP (EC 2.7.4.22, 2.7.4.14; RXN-12002)
   enzyme: UMP kinase, encoded by DRNTG_32914, DRNTG_32915, DRNTG_23118, DRNTG_23128, DRNTG_27185, DRNTG_29235
   follows step 1
4. H2O + UTP => H+ + phosphate + UDP (EC 3.6.1.15; RXN-12196)
   no enzyme is linked to this step in the database
   follows step 5
5. ATP + UDP => ADP + UTP (EC 2.7.4.6; UDPKIN-RXN)
   no enzyme is linked to this step in the database
   follows step 3
6. ATP + UTP + L-glutamine + H2O => 2 H+ + ADP + phosphate + CTP + L-glutamate (EC 6.3.4.2; CTPSYN-RXN)
   enzyme: CTP synthetase, encoded by DRNTG_09550, DRNTG_17356, DRNTG_29040, DRNTG_31065
7. H2O + CTP => H+ + phosphate + CDP (EC 3.6.1.15; RXN-12195)
   no enzyme is linked to this step in the database
8. ADP + CTP => ATP + CDP (EC 2.7.4.6; CDPKIN-RXN)
   no enzyme is linked to this step in the database
   follows step 6
9. CDP + H2O => phosphate + CMP + H+ (EC 3.6.1.6; RXN-12198)
   no enzyme is linked to this step in the database
   follows step 7, 11
10. 2 H2O + CTP => 2 H+ + 2 phosphate + CMP (EC 3.6.1.5; RXN-12200)
   no enzyme is linked to this step in the database
   follows step 6
11. ATP + CMP <=> ADP + CDP (EC 2.7.4.14, 2.7.4.25; RXN-11832)
   enzyme: CMP kinase, encoded by DRNTG_32914, DRNTG_32915, DRNTG_23128, DRNTG_29235
   follows step 9

Genes (10): DRNTG_32914, DRNTG_32915, DRNTG_23118, DRNTG_23128, DRNTG_27185, DRNTG_29235, DRNTG_09550, DRNTG_17356, DRNTG_29040, DRNTG_31065

Identifier: PWY-5687
Synonyms: pyrimidine biosynthesis
Pathway class: Pyrimidine Nucleotide Biosynthesis
Linked pathways: UMP -> UMP biosynthesis I

Summary (from the reference record of this pathway):
General Background Pyrimidine and purine nucleotides represent fundamental compounds central to both primary metabolism and many aspects of secondary plant metabolism. Involved in many cellular processes, pyrimidines are considered of vital importance for growth, development and reproduction [PMID 16669783, 9576794]. The de novo biosynthesis of pyrimidine ribonucleotides gives rise to uridine-5'-phosphate (UMP) from which all other pyrimidines within the cell are derived. Further phosphotransfer and nucleotide modification reactions (illustrated in this pathway) convert the monophosphate to diphosphate and triphosphate nucleotides. UDP is of special importance as it serves as a glycosyl carrier in a plethora of reactions involved in many primary and secondary metabolism pathways. About This Pathway The pyrimidine nucleotide metabolism enclosing phosphotransfer and nucleotide modification routes appears to connect to a network of interacting metabolic pathways involved in growth and development which is not well understood [PMID 15561724]. The first enzyme of the pathway, uridylate kinase, catalyzes the phosphorylation of UMP to form UDP. The enzyme from plants catalyzes both the formation of UDP and CDP from their corresponding monophosphates, and was thus named UMP/CMP kinase [PMID 15604701]. The conserved glycine-rich sequence GGPG(S/A)GK, a hallmark for all eukaryotic monophosphokinases [PMID 17143579], has been found of significant importance for ATP binding and enzyme catalysis [PMID 1303803]. The next enzyme in the pathway, nucleoside diphosphate kinase (NDK), catalyzes a reaction in which the terminal phosphate of a nucleoside-triphosphate is transferred to a nucleoside-diphosphate - in this case, the transfer of a phosphate from ATP to UDP, forming UTP. The enzyme has a broad substrate specificity, and is involved in the biosynthesis of several nucleoside-triphosphates, including formation of CTP from CDP. In Arabidopsis thaliana the enzyme is encoded by a small gene family and has been demonstrated to mediate polar auxin transport in plants [PMID 15927941] and interact with other proteins conferring stress tolerance [PMID 12506203]. Interconversion between thymidine and cytidine nucleosides is made possible by the glutamine (or ammonia)-dependnet enzyme CTP synthetase.
